Vesicle trafficking > post-Golgi trafficking > clathrin coated vesicle (CCV) machinery > AP-5 cargo adaptor complex > large subunit zeta (AP5Z)
Phyllostachys edulis, MapMan bin assignment (PLAZA 5.0)

Identifier: 22.3.1.6.1
Parent bin: Vesicle trafficking > post-Golgi trafficking > clathrin coated vesicle (CCV) machinery > AP-5 cargo adaptor complex

Genes assigned to this bin (3):
- PH02Gene01860
- PH02Gene22887
- PH02Gene32117
